tRNA modification in Thiocapsa bogorovii BBS

Genome GCF_021228795.1 (Gammaproteobacteria); 41 of 67 orthologous groups present.

- DusA, tRNA-dihydrouridine synthase (COG0042; EC 1.3.1.91): LT988_RS04525 (WP_269752100.1, 329 aa), LT988_RS10410 (WP_232410075.1, 332 aa)
  (1) 5,6-dihydrouridine(20) in tRNA + NADP(+) = uridine(20) in tRNA + NADPH + H(+). (2) 5,6-dihydrouridine(20) in tRNA + NAD(+) = uridine(20) in tRNA + NADH + H(+)
- MiaA, tRNA A37 N6-isopentenylltransferase MiaA (COG0324; EC 2.5.1.75): LT988_RS23585 (WP_232410644.1, 307 aa)
  adenosine(37) in tRNA + dimethylallyl diphosphate = N(6)-dimethylallyladenosine(37) in tRNA + diphosphate
- MiaB, tRNA A37 methylthiotransferase MiaB (COG0621; EC 2.8.4.3): LT988_RS04545 (WP_232409044.1, 441 aa), LT988_RS08795 (WP_232409793.1, 458 aa), LT988_RS09775 (WP_232409959.1, 458 aa), LT988_RS15820 (WP_232410602.1, 210 aa)
  N(6)-dimethylallyladenosine(37) in tRNA + (sulfur carrier)-SH + AH2 + 2 S-adenosyl-L-methionine = 2-methylsulfanyl-N(6)-dimethylallyladenosine(37) in tRNA + (sulfur carrier)-H + 5'-deoxyadenosine + L-methionine + A + S-adenosyl-L-homocysteine + 2 H(+)
- TsaB, tRNA A37 threonylcarbamoyladenosine modification protein TsaB (COG1214): LT988_RS03035 (WP_232408779.1, 226 aa)
- TsaC, tRNA A37 threonylcarbamoyladenosine synthetase subunit TsaC/SUA5/YrdC (COG0009; EC 2.7.7.87): LT988_RS03795 (WP_232408909.1, 207 aa), LT988_RS07055 (WP_232409495.1, 189 aa)
  L-threonine + hydrogencarbonate + ATP = L-threonylcarbamoyladenylate + diphosphate + H2O
- TsaD, tRNA A37 threonylcarbamoyltransferase TsaD (COG0533; EC 2.3.1.234): LT988_RS21705 (WP_232407563.1, 348 aa)
  L-threonylcarbamoyladenylate + adenosine(37) in tRNA = N(6)-L-threonylcarbamoyladenosine(37) in tRNA + AMP + H(+)
- TsaE, tRNA A37 threonylcarbamoyladenosine biosynthesis protein TsaE (COG0802): LT988_RS23570 (WP_232407950.1, 170 aa)
- TcdA, tRNA A37 threonylcarbamoyladenosine dehydratase (COG1179): LT988_RS02525 (WP_232408690.1, 286 aa)
- TrmB, tRNA G46 N7-methylase TrmB (COG0220; EC 2.1.1.33): LT988_RS12435 (WP_232410438.1, 233 aa), LT988_RS21175 (WP_232407465.1, 549 aa)
  guanosine(46) in tRNA + S-adenosyl-L-methionine = N(7)-methylguanosine(46) in tRNA + S-adenosyl-L-homocysteine
- TrmD, tRNA G37 N-methylase TrmD (COG0336; EC 2.1.1.228): LT988_RS04060 (WP_232408959.1, 249 aa)
  guanosine(37) in tRNA + S-adenosyl-L-methionine = N(1)-methylguanosine(37) in tRNA + S-adenosyl-L-homocysteine + H(+)
- MnmA, tRNA U34 2-thiouridine synthase MnmA/TrmU, contains the PP-loop ATPase domain (COG0482; EC 2.8.1.13): LT988_RS17125 (WP_232406743.1, 370 aa)
  S-sulfanyl-L-cysteinyl-[protein] + uridine(34) in tRNA + AH2 + ATP = 2-thiouridine(34) in tRNA + L-cysteinyl-[protein] + A + AMP + diphosphate + H(+)
- MnmE, tRNA U34 5-carboxymethylaminomethyl modifying GTPase MnmE/TrmE (COG0486): LT988_RS12730 (WP_232410489.1, 446 aa)
- MnmG, tRNA U34 5-carboxymethylaminomethyl modifying enzyme MnmG/GidA (COG0445): LT988_RS12710 (WP_232410485.1, 624 aa)
- PcnB, tRNA nucleotidyltransferase/poly(A) polymerase (COG0617; EC 2.7.7.72): LT988_RS01330 (WP_269752087.1, 429 aa), LT988_RS04475 (WP_232410515.1, 454 aa)
  a tRNA precursor + 2 CTP + ATP = a tRNA with a 3' CCA end + 3 diphosphate
- QueA, S-adenosylmethionine:tRNA-ribosyltransferase-isomerase (queuine synthetase) (COG0809; EC 2.4.99.17): LT988_RS09075 (WP_232410546.1, 357 aa)
  7-aminomethyl-7-carbaguanosine(34) in tRNA + S-adenosyl-L-methionine = epoxyqueuosine(34) in tRNA + adenine + L-methionine + 2 H(+)
- QueC, 7-cyano-7-deazaguanine synthase (queuosine biosynthesis) (COG0603; EC 6.3.4.20): LT988_RS02385 (WP_232408667.1, 233 aa)
  7-carboxy-7-carbaguanine + NH4(+) + 2 ATP = 7-cyano-7-carbaguanine + 2 AMP + 2 diphosphate + 2 H(+)
- QueD, 6-pyruvoyl-tetrahydropterin synthase (COG0720; EC 4.1.2.50): LT988_RS02380 (WP_232408666.1, 364 aa), LT988_RS09610 (WP_232409935.1, 164 aa), LT988_RS22485 (WP_232407741.1, 138 aa)
  7,8-dihydroneopterin 3'-triphosphate + H2O = 6-carboxy-5,6,7,8-tetrahydropterin + triphosphate + acetaldehyde + 2 H(+)
- QueE, 7-carboxy-7-deazaguanine synthase NrdG/QueE (COG0602; EC:4.3.99.3): LT988_RS02375 (WP_232408665.1, 213 aa)
  6-carboxy-5,6,7,8-tetrahydropterin + H(+) = 7-carboxy-7-carbaguanine + NH4(+)
- QueFC, NADPH-dependent 7-cyano-7-deazaguanine reductase QueF, C-terminal domain (COG0780; EC 1.7.1.13): LT988_RS20640 (WP_232407363.1, 129 aa)
  7-aminomethyl-7-carbaguanine + 2 NADP(+) = 7-cyano-7-carbaguanine + 2 NADPH + 3 H(+)
- QueG, Epoxyqueuosine reductase QueG (queuosine biosynthesis) (COG1600; EC 1.17.99.6): LT988_RS23560 (WP_232407948.1, 348 aa)
  epoxyqueuosine(34) in tRNA + AH2 = queuosine(34) in tRNA + A + H2O
- SpoU, tRNA G18 (ribose-2'-O)-methylase SpoU (COG0566; EC 2.1.1.34): LT988_RS03895 (WP_232408928.1, 264 aa)
  guanosine(18) in tRNA + S-adenosyl-L-methionine = 2'-O-methylguanosine(18) in tRNA + S-adenosyl-L-homocysteine + H(+)
- TadA, tRNA(Arg) A34 adenosine deaminase TadA (COG0590; EC 3.5.4.33): LT988_RS08745 (WP_232409784.1, 164 aa), LT988_RS22400 (WP_232410635.1, 172 aa)
  adenosine(34) in tRNA + H2O + H(+) = inosine(34) in tRNA + NH4(+)
- RluF, tRNA(Tyr)-35 pseudouridylate synthase RluF (COG1187): LT988_RS03770 (WP_232408906.1, 299 aa)
- Tgt, Queuine/archaeosine tRNA-ribosyltransferase (COG0343; EC 2.4.2.29): LT988_RS15950 (WP_232406527.1, 369 aa)
  7-aminomethyl-7-carbaguanine + guanosine(34) in tRNA = 7-aminomethyl-7-carbaguanosine(34) in tRNA + guanine
- TilS, tRNA(Ile)-lysidine synthase TilS/MesJ or tRNA-C32 2-thiocytidine synthase TtcA (COG0037; EC 6.3.4.19;EC 2.8.1.-): LT988_RS08685 (WP_232409773.1, 456 aa), LT988_RS09975 (WP_232409996.1, 267 aa)
  cytidine(34) in tRNA(Ile2) + L-lysine + ATP = lysidine(34) in tRNA(Ile2) + AMP + diphosphate + H(+)
- TmcA, tRNA(Met) C34 N-acetyltransferase TmcA (COG1444; EC 2.3.1.193): LT988_RS01200 (WP_232408457.1, 801 aa)
  cytidine(34) in elongator tRNA(Met) + acetyl-CoA + ATP + H2O = N(4)-acetylcytidine(34) in elongator tRNA(Met) + ADP + phosphate + CoA + H(+)
- Trm4, tRNA-C34 or C48 C5-methylase Trm4/Trm9 (COG0144; EC:2.1.1.229;EC 2.1.1.-): LT988_RS11395 (WP_232410248.1, 494 aa), LT988_RS19395 (WP_232407154.1, 451 aa)
  5-(carboxymethyl)uridine(34) in tRNA + S-adenosyl-L-methionine = 5-(2-methoxy-2-oxoethyl)uridine(34) in tRNA + S-adenosyl-L-homocysteine
- Trm7, tRNA-C32/G34 (ribose-2'-O)-methylase Trm7 (COG0293; EC 2.1.1.205): LT988_RS17195 (WP_232406755.1, 206 aa)
  cytidine(32)/guanosine(34) in tRNA + 2 S-adenosyl-L-methionine = 2'-O-methylcytidine(32)/2'-O-methylguanosine(34) in tRNA + 2 S-adenosyl-L-homocysteine + 2 H(+)
- TrmA, tRNA/tmRNA/rRNA uracil-C5-methylase, TrmA/RlmC/RlmD family (COG2265; EC 2.1.1.35;EC 2.1.1.189;EC 2.1.1.190): LT988_RS23975 (WP_232408022.1, 441 aa)
  uridine(54) in tRNA + S-adenosyl-L-methionine = 5-methyluridine(54) in tRNA + S-adenosyl-L-homocysteine + H(+); uridine(747) in 23S rRNA + S-adenosyl-L-methionine = 5-methyluridine(747) in 23S rRNA + S-adenosyl-L-homocysteine + H(+); uridine(1939) in 23S rRNA + S-adenosyl-L-methionine = 5-methyluridine(1939) in 23S rRNA + S-adenosyl-L-homocysteine + H(+)
- TrmJ, tRNA-C32,U32 (ribose-2'-O)-methylase TrmJ or a related methyltransferase (COG0565; EC 2.1.1.200): LT988_RS16070 (WP_232406550.1, 260 aa)
  (1) cytidine(32) in tRNA + S-adenosyl-L-methionine = 2'-O-methylcytidine(32) in tRNA + S-adenosyl-L-homocysteine + H(+). (2) uridine(32) in tRNA + S-adenosyl-L-methionine = 2'-O-methyluridine(32) in tRNA + S-adenosyl-L-homocysteine + H(+)
- Dcm, tRNA-C38 C5-methylase DNMT2/TRDMT1 (COG0270; EC 2.1.1.204): LT988_RS06335 (WP_232409367.1, 411 aa), LT988_RS07265 (WP_269752136.1, 348 aa)
  cytidine(38) in tRNA + S-adenosyl-L-methionine = 5-methylcytidine(38) in tRNA + S-adenosyl-L-homocysteine + H(+)
- CmoB, tRNA-U34 carboxymethyltransferase CmoB (COG0500; EC 2.5.1.-): LT988_RS15595 (WP_232406458.1, 209 aa), LT988_RS21630 (WP_232407548.1, 192 aa)
- CmoM, tRNA-U34 5-carboxymethoxyuridine methylase CmoM (COG2227; EC:2.1.1.-): LT988_RS01415 (WP_232408496.1, 239 aa), LT988_RS03315 (WP_232408827.1, 370 aa), LT988_RS03320 (WP_232408828.1, 393 aa), LT988_RS03325 (WP_232408829.1, 408 aa), LT988_RS07480 (WP_232409561.1, 198 aa), LT988_RS08975 (WP_232409825.1, 233 aa), LT988_RS14510 (WP_232406274.1, 243 aa), LT988_RS14805 (WP_232406328.1, 367 aa), LT988_RS16000 (WP_232406537.1, 703 aa), LT988_RS22450 (WP_232407733.1, 248 aa)
- TapT, tRNA-U47 aminocarboxypropyltransferase TapT (COG1187; EC:2.5.1.25): LT988_RS03770 (WP_232408906.1, 299 aa)
  a uridine in tRNA + S-adenosyl-L-methionine = a 3-[(3S)-3-amino-3-carboxypropyl]uridine in tRNA + S-methyl-5'-thioadenosine + H(+)
- TrmL, tRNA(Leu) C34 or U34 (ribose-2'-O)-methylase TrmL, contains SPOUT domain (COG0219; EC 2.1.1.207): LT988_RS12830 (WP_232405969.1, 156 aa)
  (1) cytidine(34) in tRNA + S-adenosyl-L-methionine = 2'-O-methylcytidine(34) in tRNA + S-adenosyl-L-homocysteine + H(+). (2) 5-carboxymethylaminomethyluridine(34) in tRNA(Leu) + S-adenosyl-L-methionine = 5-carboxymethylaminomethyl-2'-O-methyluridine(34) in tRNA(Leu) + S-adenosyl-L-homocysteine + H(+)
- TrmO, tRNA (Thr-GGU) A37 N6-methylase (COG1720; EC 2.1.1.-): LT988_RS03890 (WP_232408927.1, 248 aa), LT988_RS20160 (WP_232407289.1, 159 aa)
- TrmR, tRNA 5-hydroxyU34 O-methylase TrmR/YrrM (COG4122; EC 2.1.1.-): LT988_RS07515 (WP_232409567.1, 220 aa)
- Trm14, tRNA-G6 N2-methylase Trm14 (COG0116; EC 2.1.1.256): LT988_RS21300 (WP_232407489.1, 725 aa)
  guanosine(6) in tRNA + S-adenosyl-L-methionine = N(2)-methylguanosine(6) in tRNA + S-adenosyl-L-homocysteine + H(+)
- TruA, tRNA-U38,U39,U40 pseudouridine synthase TruA (COG0101; EC 5.4.99.12): LT988_RS21375 (WP_232410628.1, 253 aa)
  uridine(38/39/40) in tRNA = pseudouridine(38/39/40) in tRNA
- TruB, tRNA-U55 pseudouridine synthase TruB (COG0130; EC 5.4.99.25): LT988_RS00840 (WP_232408390.1, 305 aa)
  uridine(55) in tRNA = pseudouridine(55) in tRNA
- TruD, tRNA(Glu) U13 pseudouridine synthase TruD (COG0585; EC 5.4.99.27): LT988_RS19135 (WP_232407104.1, 358 aa)
  uridine(13) in tRNA = pseudouridine(13) in tRNA
Not found in this genome: MiaE (COG4445), Bud32 (COG3642), Pcc1 (COG2892), Trm11 (COG1041), MnmC (COG4121), CCA1 (COG1746), Cgi121 (COG1617), Gcd14 (COG2519), Pus10 (COG1258), SEN2 (COG1676), SelU (COG2603), Tan1 (COG1818), Thg1 (COG4021), TiaS (COG1571), TmcAL (COG1323), Trl1 (COG5324), Trm5 (COG2520), TrmFO (COG1206), TrmK (COG2384), TrmN6 (COG4123), TrmY (COG1901), Trm1 (COG1867), Trm10 (COG2419), Tyw1 (COG0731), Tyw3 (COG1590),  (COG2117)
